Organism: Cladophialophora carrionii. Proteins placed by automatic annotation (unreviewed entries).

Sub-pathway: L-glutamate from L-proline
Step 2 of 2: L-glutamate gamma-semialdehyde dehydrogenase (EC 1.2.1.88). Genes: prnC (CLCR_05656, A0A1C1C820), prnC (CLCR_08346, A0A1C1CTW2)
  L-glutamate 5-semialdehyde + NAD(+) + H2O = L-glutamate + NADH + 2 H(+) [RHEA:30235]

Pathway: L-proline degradation into L-glutamate (amino-acid degradation) in Cladophialophora carrionii.
